One subsystem of AGORA2 Comamonas testosteroni CNB 2, a genome-scale metabolic model of Comamonas testosteroni CNB 2, version 2.01: 12 reactions and 12 genes.

reaction | equation | compartment | EC | gene rule | PMID
acyl-carrier protein synthase | apoprotein + Coenzyme A -> acyl carrier protein + proton + adenosine 3,5-bismonophosphate(4-) | cytosol | 2.7.8.7 | g.2973.peg.931 | -
ATP:Pantothenate 4-Phosphotransferase | ATP + pantetheine <-> ADP + proton + Pantetheine 4-phosphate | cytosol | 2.7.1.33 | 688245.4.4459_9.peg | -
Phosphopantetheine Adenylyltransferase (Ec 2.7.7.3) | ATP + proton + Pantetheine 4-phosphate -> Dephospho-CoA + Diphosphate | cytosol | - | 688245.4.4119_15.peg | -
Dephospho Coenzyme A Kinase | ATP + Dephospho-CoA -> ADP + Coenzyme A + proton | cytosol | 2.7.1.24 | 688245.4.888_12.peg | -
2 dehydropantoate formaldehyde lyase 3 methyl 2 oxobutanoate forming | 2-Dehydropantoate <-> 3-methyl-2-oxobutanoate + formaldehyde | cytosol | - | g.2973.peg.3286 | -
3-methyl-2-oxobutanoate hydroxymethyltransferase | 3-methyl-2-oxobutanoate + Water + 5,10-Methylenetetrahydrofolate -> 2-Dehydropantoate + 5,6,7,8-Tetrahydrofolate | cytosol | 2.1.2.11 | 688245.4.4096.peg | -
2-dehydropantoate 2-reductase | 2-Dehydropantoate + proton + Nicotinamide adenine dinucleotide phosphate - reduced -> Nicotinamide adenine dinucleotide phosphate + (R)-Pantoate | cytosol | 1.1.1.169 | 688245.4.1339.peg or 688245.4.4125.peg or 688245.4.4284.peg | -
pantothenate synthase | beta-alanine + ATP + (R)-Pantoate -> AMP + proton + (R)-Pantothenate + Diphosphate | cytosol | 6.3.2.1 | 688245.4.4097.peg | -
Pantothenate Kinase | ATP + (R)-Pantothenate -> D-4-Phosphopantothenate + ADP + proton | cytosol | 2.7.1.33 | 688245.4.4459_9.peg | -
Phosphopantothenate-Cysteine Ligase | D-4-Phosphopantothenate + ATP + L-cysteine -> N-((R)-4-Phosphopantothenoyl)-L-cysteine + AMP + proton + Diphosphate | cytosol | 6.3.2.-, 6.3.2.5 | 688245.4.peg.1274 | -
Phosphopantothenoylcysteine Decarboxylase | N-((R)-4-Phosphopantothenoyl)-L-cysteine + proton -> Carbon dioxide + Pantetheine 4-phosphate | cytosol | 4.1.1.36 | 688245.4.1274.peg | -
(R)-4-Phosphopantothenate:L-Cysteine Ligase Ec:6.3.2.5 | D-4-Phosphopantothenate + CTP + L-cysteine -> N-((R)-4-Phosphopantothenoyl)-L-cysteine + CMP + proton + Diphosphate | cytosol | 6.3.2.5 | 688245.4.1274.peg | -

Subsystem: CoA synthesis